Streptococcus pneumoniae Taiwan19F-14: enzymatic reactions outside pathways, EC 4.4

Source: SPNE487213Cyc

Reactions:
- L-selenocystathionine + H2O <=> 2 H+ + ammonia + pyruvate + selenohomocysteine (EC 4.4.1.8; RXN-12729)
   enzyme: cystathionine beta-lyase, encoded by SPT_0697; located in cytoplasm
